Organism: Pelistega indica. Proteins placed by automatic annotation (unreviewed entries).

Sub-pathway: isopentenyl diphosphate from 1-deoxy-D-xylulose 5-phosphate
Step 1 of 6: 1-deoxy-D-xylulose-5-phosphate reductoisomerase (EC 1.1.1.267). Genes: dxr (V757_03640, V8G8V2)
  2-C-methyl-D-erythritol 4-phosphate + NADP(+) = 1-deoxy-D-xylulose 5-phosphate + NADPH + H(+) [RHEA:13717]
Step 3 of 6: 4-(cytidine 5'-diphospho)-2-C-methyl-D-erythritol kinase (EC 2.7.1.148). Genes: ipk (V757_05200, V8G8I4)
  4-CDP-2-C-methyl-D-erythritol + ATP = 4-CDP-2-C-methyl-D-erythritol 2-phosphate + ADP + H(+) [RHEA:18437]
Step 5 of 6: (E)-4-hydroxy-3-methylbut-2-enyl-diphosphate synthase (flavodoxin) (EC 1.17.7.3). Genes: ispG (V757_06135, V8G835)
  (2E)-4-hydroxy-3-methylbut-2-enyl diphosphate + oxidized [flavodoxin] + H2O + 2 H(+) = 2-C-methyl-D-erythritol 2,4-cyclic diphosphate + reduced [flavodoxin] [RHEA:43604]
Step 6 of 6: 4-hydroxy-3-methylbut-2-enyl diphosphate reductase (EC 1.17.7.4). Genes: ispH (V757_07800, V8G3Z4)
  isopentenyl diphosphate + 2 oxidized [2Fe-2S]-[ferredoxin] + H2O = (2E)-4-hydroxy-3-methylbut-2-enyl diphosphate + 2 reduced [2Fe-2S]-[ferredoxin] + 2 H(+) [RHEA:24488]
  dimethylallyl diphosphate + 2 oxidized [2Fe-2S]-[ferredoxin] + H2O = (2E)-4-hydroxy-3-methylbut-2-enyl diphosphate + 2 reduced [2Fe-2S]-[ferredoxin] + 2 H(+) [RHEA:24825]

Pathway: isopentenyl diphosphate biosynthesis via DXP pathway (isoprenoid biosynthesis) in Pelistega indica.
